NAD(+) biosynthesis in Helicobacter apodemus

Class: Cofactor biosynthesis. Proteins placed by automatic annotation (unreviewed entries).

Sub-pathway: deamido-NAD(+) from nicotinate D-ribonucleotide
Step 1 of 1: nicotinate-nucleotide adenylyltransferase (EC 2.7.7.18). Genes: nadD (LS72_006320, A0A4U8UE71)
  nicotinate beta-D-ribonucleotide + ATP + H(+) = deamido-NAD(+) + diphosphate [RHEA:22860]

Sub-pathway: NAD(+) from deamido-NAD(+) (ammonia route)
Step 1 of 1: NAD(+) synthase (EC 6.3.1.5). Genes: nadE (LS72_000990, A0A4U8UGU5)
  deamido-NAD(+) + NH4(+) + ATP = AMP + diphosphate + NAD(+) + H(+) [RHEA:21188]

Sub-pathway: iminoaspartate from L-aspartate (oxidase route)
Step 1 of 1: L-aspartate oxidase (EC 1.4.3.16). Genes: LS72_004425 (A0A4U8UGU6)
  L-aspartate + O2 = iminosuccinate + H2O2 [RHEA:25876]

Not placed at a step:
Other members. Genes: nadA (LS72_007175, A0A4U8UDS9), LS72_007180 (A0A4U8UFB4)
